Nucleotide metabolism

Organism: Oryza longistaminata
Source: Plant Reactome R-OLO-5655149; GO: nucleotide metabolic process (GO:0009117)

Inferred computationally, by protein orthology, from the curated rice pathway; names of forms and residue numbers follow that pathway's proteins.

Parent pathway: Metabolism and regulation
Sub-pathways:
- PRPP biosynthesis I
- Ureide biosynthesis

Members (sub-pathways included) (9): AMDW01040167.1_FG001, KN538712.1_FG055, KN538717.1_FG087, KN538736.1_FG049, KN539137.1_FG004, KN539226.1_FG006, KN539615.1_FG003, KN541465.1_FG002, KN543075.1_FG001